# RNA processing > pre-mRNA splicing > spliceosome-associated non-snRNP factor activities > SMU splicing factor complex > component SMU1

Organism: Sequoiadendron giganteum
Source: MapMan bin assignment (PLAZA 5.0)

Genes assigned to this bin (2):
- SEGI_07677
- SEGI_19922

Identifier: 16.2.6.10.1
Parent bin: RNA processing > pre-mRNA splicing > spliceosome-associated non-snRNP factor activities > SMU splicing factor complex
